Fatty acid activation in Pseudomonas sabulinigri JCM 14963
Subsystem of EMBL GEMs Pseudomonas sabulinigri JCM 14963, a genome-scale metabolic model of Pseudomonas sabulinigri JCM 14963. It holds 3 reactions and 5 genes.
The model file names no subsystems; reactions are grouped by the subsystem or pathway that their identifiers have in BiGG, VMH, KEGG or MetaCyc, so a group may be only a fragment of its pathway.

reaction | equation | compartment | EC | gene rule | PMID
Fatty acid  CoA ligase  hexadecanoate | ATP + CoA + Hexadecanoate (n-C16:0) -> AMP + Palmitoyl-CoA (n-C16:0CoA) + Diphosphate | cytosol | 6.2.1.3 | WP_092283990.1 or WP_092285161.1 or WP_092286354.1 or WP_092287510.1 or WP_092287606.1 | -
Fatty acid  CoA ligase  hexadecenoate | ATP + CoA + Hexadecenoate (n-C16:1) -> AMP + Hexadecenoyl-CoA (n-C16:1CoA) + Diphosphate | cytosol | - | WP_092285161.1 or WP_092286354.1 or WP_092287510.1 or WP_092287606.1 | -
Fatty acid  CoA ligase  octadecenoate | ATP + CoA + Octadecenoate (n-C18:1) -> AMP + Octadecenoyl-CoA (n-C18:1CoA) + Diphosphate | cytosol | - | WP_092285161.1 or WP_092286354.1 or WP_092287510.1 or WP_092287606.1 | -

Genes: WP_092283990.1, WP_092285161.1, WP_092286354.1, WP_092287510.1, WP_092287606.1